Glycerol degradation via glycerol kinase pathway in Marinobacter guineae

Class: Polyol metabolism. Proteins placed by automatic annotation (unreviewed entries).

Sub-pathway: sn-glycerol 3-phosphate from glycerol
Step 1 of 1: glycerol kinase (EC 2.7.1.30). Genes: glpK (CLH62_16750, A0A2G1VCR2), glpK (CLH62_02780, A0A2G1VID5)
  glycerol + ATP = sn-glycerol 3-phosphate + ADP + H(+) [RHEA:21644]
